Phenylalanine metabolism - Campylobacter mucosalis
KEGG pathway cmuc00360
Organism: Campylobacter mucosalis (Prokaryotes > Bacteria > Campylobacterota > Campylobacter)
Derived from the reference map by orthology, which does not show that the pathway is active here.
Class: Metabolism > Amino acid metabolism

[Reactions]
Phenylpyruvate <=> L-Phenylalanine. L-Phenylalanine + 2-Oxoglutarate <=> Phenylpyruvate + L-Glutamate (R00694, EC 2.6.1.1, 2.6.1.9). Catalysed by aspartate aminotransferase: aspB (CMCT_0826); histidinol-phosphate aminotransferase: hisC (CMCT_0170).
D-Phenylalanine <=> Phenylpyruvate. D-Phenylalanine + 2-Oxoglutarate <=> Phenylpyruvate + D-Glutamate (R01582, EC 2.6.1.21). Catalysed by D-alanine transaminase: CMCT_1041.
